# Coenzyme metabolism > prenylquinone biosynthesis > plastoquinone biosynthesis > MSBQ-methyltransferase (APG1)

Organism: Asparagus officinalis
Source: MapMan bin assignment (PLAZA 5.0)

Genes assigned to this bin (1):
- evm.TU.AsparagusV1_03.564.V1.1

Identifier: 7.8.4.2
Parent bin: Coenzyme metabolism > prenylquinone biosynthesis > plastoquinone biosynthesis
